Organism: Oryza sativa ssp. indica
Source: MapMan bin assignment (PLAZA 5.0)

Genes assigned to this bin (1):
- OsR498G0714791600.01

MapMan bin: Chromatin organisation > post-translational histone modification > histone acetylation > NuA4 histone acetyltransferase complex > Piccolo module > acetyltransferase component HAM
Identifier: 12.3.1.1.1.3
Parent bin: Chromatin organisation > post-translational histone modification > histone acetylation > NuA4 histone acetyltransferase complex > Piccolo module
